NAC083 targets
Arabidopsis thaliana, PlantRegMap

Transcription factor gene: AT5G13180

Targets with a motif in open or footprinted chromatin (157):
AT1G65120, AT3G15040, AT2G38790, AT2G24370, AT1G30680, AT1G48953, AT5G04980, AT5G64230, AT4G08360, AT1G69630, AT4G28460, AT2G41231, GolS4, BCAT-2, AT1G76994, AT1G09176, AT1G61880, ERO1, AT1G26410, HO4, CRF5, AT3G52350, AT3G01190, REV3, C2,
AT4G39670, AT5G02385, UGT73C6, AT3G21790, AT5G43450, AT3G25573, CHI, AT1G20100, PAP1, BRX, AT2G22660, EIF4B2, RLP36, AT4G36610, AT5G09770, AT3G16510, PLL5, AT1G73340, CYP86C2, AT4G34360, AT1G71280, AT3G19508, AT1G51840, ABCA3, APK2A,
AT1G49900, AT5G25210, AT5G14110, GLX2-4, AT1G52430, AT1G71290, AT5G51260, AT2G22650, AT3G46890, PRA1.A3, AT1G22660, AT2G40450, AT2G39630, AT5G38610, AT2G32070, AT3G58210, AT2G18193, CRK36, MIR156h, AT1G13195, AT1G35330, NAP7, AT2G32600, AT3G46450, ICK1,
FHY1, AT4G39530, AT2G37800, AT3G63290, AT2G37150, AT5G42410, AT5G24080, UNE12, TTL4, BAG2, AT5G64110, AT5G03450, WRKY75, AT5G40690, AT4G08740, AT4G38560, DBR1, AT3G05350, SK42, ANAC087, AT1G65150, CLE10, AT2G37160, AT1G65160, AT5G65305,
AT1G52450, CYP86C3, CLE9, ASN3, BIP3, SPPL5, SKIP5, AT3G53490, AT4G09120, LGT8, AT1G28260, AT2G32380, AT1G01453, AT3G10680, AT4G28330, MIOX2, AT3G02590, AT4G17700, AT5G53960, AT2G43960, AT5G06970, SPPL2, AT5G65240, GRP2B, CSLB01,
AT3G51360, AT1G05700, DAZ2, NTH2, AT1G71370, AT4G38552, AT3G56360, AT1G55210, PTAC16, OFP17, ZW9, AT5G10650, GAD5, AT1G48230, IDL1, AT1G32470, SCP2, AT5G49350, CDC25, AT5G52490, AT2G24550, PHB5, TH1, AT4G05590, NAC010,
AT4G08730, AT3G21781, AT1G11572, AT1G20110, CYP76C2, ZR3, AT5G03452
